LOC106328266 targets (part 2 of 2)
Brassica oleracea, PlantRegMap

Genes with the motif in their promoter, continued:
LOC106317617 LOC106317618 LOC106317621 LOC106317716 LOC106317729 LOC106317759 LOC106317780 LOC106317784 LOC106317789 LOC106317809 LOC106317811 LOC106317832 LOC106317841 LOC106317875 LOC106317878 LOC106317922 LOC106317942 LOC106317944 LOC106317949 LOC106317950 LOC106318006 LOC106318021 LOC106318073 LOC106318080 LOC106318085
LOC106318093 LOC106318097 LOC106318099 LOC106318104 LOC106318115 LOC106318134 LOC106318145 LOC106318181 LOC106318199 LOC106318207 LOC106318237 LOC106318241 LOC106318242 LOC106318273 LOC106318275 LOC106318301 LOC106318375 LOC106318385 LOC106318429 LOC106318497 LOC106318502 LOC106318583 LOC106318610 LOC106318617 LOC106318626
LOC106318630 LOC106318631 LOC106318642 LOC106318643 LOC106318677 LOC106318689 LOC106318697 LOC106318712 LOC106318760 LOC106318769 LOC106318791 LOC106318807 LOC106318818 LOC106318850 LOC106318863 LOC106318864 LOC106318868 LOC106318882 LOC106318902 LOC106318924 LOC106318942 LOC106318950 LOC106318979 LOC106319014 LOC106319017
LOC106319024 LOC106319038 LOC106319050 LOC106319110 LOC106319130 LOC106319141 LOC106319160 LOC106319161 LOC106319166 LOC106319176 LOC106319226 LOC106319264 LOC106319274 LOC106319309 LOC106319329 LOC106319330 LOC106319375 LOC106319440 LOC106319450 LOC106319459 LOC106319482 LOC106319515 LOC106319518 LOC106319537 LOC106319597
LOC106319681 LOC106319701 LOC106319706 LOC106319725 LOC106319762 LOC106319764 LOC106319772 LOC106319833 LOC106319836 LOC106319846 LOC106319860 LOC106319873 LOC106319887 LOC106319923 LOC106319931 LOC106319934 LOC106319936 LOC106319941 LOC106319949 LOC106319991 LOC106320000 LOC106320012 LOC106320035 LOC106320049 LOC106320067
LOC106320105 LOC106320112 LOC106320133 LOC106320137 LOC106320161 LOC106320163 LOC106320187 LOC106320312 LOC106320416 LOC106320422 LOC106320439 LOC106320448 LOC106320470 LOC106320521 LOC106320522 LOC106320539 LOC106320541 LOC106320562 LOC106320587 LOC106320618 LOC106320623 LOC106320646 LOC106320680 LOC106320683 LOC106320782
LOC106320836 LOC106320893 LOC106320901 LOC106320952 LOC106320971 LOC106320972 LOC106320976 LOC106320995 LOC106321009 LOC106321012 LOC106321035 LOC106321040 LOC106321041 LOC106321065 LOC106321071 LOC106321076 LOC106321135 LOC106321171 LOC106321229 LOC106321231 LOC106321235 LOC106321350 LOC106321351 LOC106321439 LOC106321448
LOC106321449 LOC106321555 LOC106321570 LOC106321604 LOC106321631 LOC106321641 LOC106321689 LOC106321854 LOC106321936 LOC106321995 LOC106322007 LOC106322008 LOC106322045 LOC106322048 LOC106322434 LOC106322443 LOC106322448 LOC106322455 LOC106322469 LOC106322506 LOC106322508 LOC106322524 LOC106322551 LOC106322553 LOC106322590
LOC106322603 LOC106322615 LOC106322617 LOC106322639 LOC106322655 LOC106322679 LOC106322684 LOC106322720 LOC106322765 LOC106322771 LOC106322802 LOC106322808 LOC106322810 LOC106322827 LOC106322832 LOC106322859 LOC106322872 LOC106322874 LOC106322896 LOC106322939 LOC106322945 LOC106323073 LOC106323119 LOC106323128 LOC106323206
LOC106323298 LOC106323309 LOC106323338 LOC106323517 LOC106323525 LOC106323565 LOC106323610 LOC106323624 LOC106323637 LOC106323649 LOC106323675 LOC106323761 LOC106323823 LOC106323880 LOC106324002 LOC106324066 LOC106324160 LOC106324193 LOC106324233 LOC106324284 LOC106324303 LOC106324310 LOC106324353 LOC106324361 LOC106324382
LOC106324544 LOC106324552 LOC106324554 LOC106324578 LOC106324589 LOC106324608 LOC106324630 LOC106324633 LOC106324638 LOC106324669 LOC106324674 LOC106324693 LOC106324718 LOC106324785 LOC106324898 LOC106324924 LOC106324925 LOC106324953 LOC106324970 LOC106324985 LOC106324994 LOC106325049 LOC106325055 LOC106325081 LOC106325088
LOC106325107 LOC106325142 LOC106325149 LOC106325155 LOC106325157 LOC106325169 LOC106325180 LOC106325200 LOC106325213 LOC106325276 LOC106325302 LOC106325319 LOC106325342 LOC106325343 LOC106325350 LOC106325401 LOC106325431 LOC106325461 LOC106325520 LOC106325528 LOC106325541 LOC106325543 LOC106325560 LOC106325561 LOC106325585
LOC106325599 LOC106325603 LOC106325605 LOC106325714 LOC106325729 LOC106325735 LOC106325736 LOC106325743 LOC106325795 LOC106325814 LOC106325849 LOC106325862 LOC106325971 LOC106325983 LOC106326119 LOC106326183 LOC106326187 LOC106326190 LOC106326206 LOC106326210 LOC106326260 LOC106326283 LOC106326287 LOC106326374 LOC106326414
LOC106326442 LOC106326466 LOC106326518 LOC106326540 LOC106326665 LOC106326737 LOC106326752 LOC106326755 LOC106326772 LOC106326776 LOC106326816 LOC106326822 LOC106326825 LOC106326840 LOC106326843 LOC106326932 LOC106326940 LOC106326982 LOC106326988 LOC106327025 LOC106327041 LOC106327051 LOC106327129 LOC106327171 LOC106327177
LOC106327179 LOC106327180 LOC106327199 LOC106327272 LOC106327300 LOC106327310 LOC106327331 LOC106327333 LOC106327405 LOC106327415 LOC106327419 LOC106327423 LOC106327440 LOC106327476 LOC106327477 LOC106327505 LOC106327508 LOC106327532 LOC106327541 LOC106327550 LOC106327557 LOC106327581 LOC106327604 LOC106327646 LOC106327673
LOC106327700 LOC106327706 LOC106327714 LOC106327726 LOC106327757 LOC106327792 LOC106327820 LOC106327851 LOC106327864 LOC106327896 LOC106327909 LOC106327986 LOC106327988 LOC106328029 LOC106328049 LOC106328079 LOC106328107 LOC106328113 LOC106328123 LOC106328150 LOC106328153 LOC106328169 LOC106328183 LOC106328194 LOC106328198
LOC106328218 LOC106328251 LOC106328261 LOC106328266 LOC106328290 LOC106328300 LOC106328305 LOC106328316 LOC106328353 LOC106328360 LOC106328366 LOC106328374 LOC106328381 LOC106328387 LOC106328408 LOC106328436 LOC106328437 LOC106328447 LOC106328448 LOC106328479 LOC106328679 LOC106328682 LOC106328738 LOC106328772 LOC106328779
LOC106328813 LOC106328825 LOC106328846 LOC106328850 LOC106328898 LOC106328899 LOC106328909 LOC106328933 LOC106328936 LOC106328960 LOC106329018 LOC106329024 LOC106329047 LOC106329049 LOC106329068 LOC106329070 LOC106329077 LOC106329090 LOC106329233 LOC106329336 LOC106329340 LOC106329366 LOC106329375 LOC106329417 LOC106329418
LOC106329420 LOC106329482 LOC106329484 LOC106329486 LOC106329493 LOC106329519 LOC106329590 LOC106329595 LOC106329688 LOC106329776 LOC106329851 LOC106329861 LOC106330047 LOC106330060 LOC106330076 LOC106330115 LOC106330138 LOC106330162 LOC106330189 LOC106330191 LOC106330192 LOC106330217 LOC106330231 LOC106330236 LOC106330271
LOC106330670 LOC106330698 LOC106330719 LOC106330758 LOC106330776 LOC106330780 LOC106330804 LOC106331027 LOC106331036 LOC106331065 LOC106331158 LOC106331174 LOC106331176 LOC106331182 LOC106331214 LOC106331235 LOC106331236 LOC106331265 LOC106331279 LOC106331307 LOC106331340 LOC106331347 LOC106331349 LOC106331360 LOC106331397
LOC106331428 LOC106331437 LOC106331441 LOC106331465 LOC106331466 LOC106331495 LOC106331515 LOC106331560 LOC106331625 LOC106331628 LOC106331635 LOC106331678 LOC106331684 LOC106331699 LOC106331713 LOC106331714 LOC106331728 LOC106331798 LOC106331834 LOC106331863 LOC106331881 LOC106331934 LOC106331939 LOC106331987 LOC106332012
LOC106332025 LOC106332058 LOC106332064 LOC106332074 LOC106332078 LOC106332124 LOC106332144 LOC106332152 LOC106332192 LOC106332207 LOC106332218 LOC106332262 LOC106332276 LOC106332294 LOC106332315 LOC106332320 LOC106332341 LOC106332348 LOC106332360 LOC106332391 LOC106332411 LOC106332432 LOC106332460 LOC106332463 LOC106332481
LOC106332544 LOC106332564 LOC106332574 LOC106332593 LOC106332614 LOC106332651 LOC106332661 LOC106332675 LOC106332698 LOC106332703 LOC106332742 LOC106332744 LOC106332789 LOC106332831 LOC106332936 LOC106332951 LOC106332965 LOC106332968 LOC106333015 LOC106333018 LOC106333110 LOC106333119 LOC106333140 LOC106333143 LOC106333163
LOC106333234 LOC106333239 LOC106333253 LOC106333267 LOC106333301 LOC106333328 LOC106333332 LOC106333376 LOC106333378 LOC106333419 LOC106333448 LOC106333493 LOC106333496 LOC106333503 LOC106333517 LOC106333573 LOC106333608 LOC106333613 LOC106333633 LOC106333703 LOC106333760 LOC106333785 LOC106333812 LOC106333892 LOC106333917
LOC106333971 LOC106333995 LOC106334015 LOC106334089 LOC106334115 LOC106334178 LOC106334279 LOC106334282 LOC106334299 LOC106334300 LOC106334305 LOC106334308 LOC106334321 LOC106334397 LOC106334468 LOC106334469 LOC106334474 LOC106334475 LOC106334483 LOC106334520 LOC106334529 LOC106334536 LOC106334541 LOC106334549 LOC106334562
LOC106334567 LOC106334576 LOC106334580 LOC106334588 LOC106334595 LOC106334602 LOC106334627 LOC106334636 LOC106334637 LOC106334674 LOC106334679 LOC106334698 LOC106334702 LOC106334731 LOC106334756 LOC106334769 LOC106334815 LOC106334874 LOC106334881 LOC106334907 LOC106334950 LOC106334953 LOC106334974 LOC106334987 LOC106335000
LOC106335003 LOC106335042 LOC106335043 LOC106335061 LOC106335121 LOC106335140 LOC106335141 LOC106335147 LOC106335163 LOC106335173 LOC106335195 LOC106335215 LOC106335225 LOC106335271 LOC106335343 LOC106335371 LOC106335376 LOC106335380 LOC106335394 LOC106335412 LOC106335457 LOC106335458 LOC106335470 LOC106335475 LOC106335484
LOC106335521 LOC106335527 LOC106335535 LOC106335544 LOC106335553 LOC106335631 LOC106335653 LOC106335662 LOC106335668 LOC106335679 LOC106335688 LOC106335691 LOC106335697 LOC106335751 LOC106335780 LOC106335792 LOC106335810 LOC106335886 LOC106335888 LOC106335891 LOC106335942 LOC106335949 LOC106335959 LOC106335976 LOC106335999
LOC106336004 LOC106336017 LOC106336019 LOC106336028 LOC106336073 LOC106336140 LOC106336142 LOC106336218 LOC106336278 LOC106336314 LOC106336321 LOC106336327 LOC106336351 LOC106336391 LOC106336393 LOC106336394 LOC106336409 LOC106336411 LOC106336421 LOC106336452 LOC106336463 LOC106336504 LOC106336512 LOC106336515 LOC106336523
LOC106336550 LOC106336563 LOC106336632 LOC106336639 LOC106336644 LOC106336655 LOC106336656 LOC106336681 LOC106336683 LOC106336700 LOC106336719 LOC106336773 LOC106336796 LOC106336820 LOC106336824 LOC106336835 LOC106336922 LOC106336965 LOC106336999 LOC106337042 LOC106337073 LOC106337134 LOC106337135 LOC106337141 LOC106337169
LOC106337195 LOC106337232 LOC106337264 LOC106337312 LOC106337337 LOC106337345 LOC106337346 LOC106337373 LOC106337390 LOC106337391 LOC106337393 LOC106337403 LOC106337433 LOC106337487 LOC106337517 LOC106337536 LOC106337565 LOC106337568 LOC106337579 LOC106337625 LOC106337627 LOC106337641 LOC106337652 LOC106337654 LOC106337695
LOC106337790 LOC106337880 LOC106337884 LOC106337900 LOC106337901 LOC106337951 LOC106337988 LOC106338063 LOC106338179 LOC106338193 LOC106338272 LOC106338443 LOC106338478 LOC106338510 LOC106338648 LOC106338682 LOC106338730 LOC106338777 LOC106338794 LOC106338799 LOC106338849 LOC106338880 LOC106338920 LOC106338945 LOC106338946
LOC106339023 LOC106339072 LOC106339121 LOC106339162 LOC106339186 LOC106339187 LOC106339193 LOC106339211 LOC106339302 LOC106339328 LOC106339344 LOC106339350 LOC106339388 LOC106339420 LOC106339424 LOC106339435 LOC106339471 LOC106339477 LOC106339495 LOC106339503 LOC106339507 LOC106339554 LOC106339585 LOC106339595 LOC106339641
LOC106339670 LOC106339698 LOC106339702 LOC106339782 LOC106339803 LOC106339835 LOC106339879 LOC106339915 LOC106339923 LOC106339955 LOC106339956 LOC106339985 LOC106340005 LOC106340050 LOC106340065 LOC106340096 LOC106340121 LOC106340173 LOC106340207 LOC106340218 LOC106340237 LOC106340287 LOC106340326 LOC106340360 LOC106340361
LOC106340369 LOC106340377 LOC106340385 LOC106340390 LOC106340418 LOC106340425 LOC106340458 LOC106340472 LOC106340477 LOC106340486 LOC106340495 LOC106340501 LOC106340520 LOC106340683 LOC106340709 LOC106340764 LOC106340785 LOC106340824 LOC106340841 LOC106340851 LOC106340916 LOC106340935 LOC106341015 LOC106341030 LOC106341099
LOC106341112 LOC106341137 LOC106341157 LOC106341177 LOC106341210 LOC106341226 LOC106341244 LOC106341285 LOC106341323 LOC106341328 LOC106341344 LOC106341346 LOC106341349 LOC106341351 LOC106341354 LOC106341384 LOC106341429 LOC106341431 LOC106341432 LOC106341435 LOC106341445 LOC106341447 LOC106341557 LOC106341597 LOC106341598
LOC106341612 LOC106341613 LOC106341636 LOC106341679 LOC106341686 LOC106341687 LOC106341726 LOC106341736 LOC106341823 LOC106341875 LOC106341884 LOC106341933 LOC106341941 LOC106341944 LOC106341949 LOC106341986 LOC106341988 LOC106342001 LOC106342004 LOC106342005 LOC106342015 LOC106342016 LOC106342024 LOC106342039 LOC106342043
LOC106342071 LOC106342125 LOC106342160 LOC106342172 LOC106342192 LOC106342207 LOC106342281 LOC106342292 LOC106342314 LOC106342341 LOC106342407 LOC106342413 LOC106342421 LOC106342433 LOC106342497 LOC106342520 LOC106342549 LOC106342620 LOC106342672 LOC106342680 LOC106342692 LOC106342756 LOC106342772 LOC106342823 LOC106342830
LOC106342833 LOC106342846 LOC106342865 LOC106342871 LOC106342885 LOC106342888 LOC106342891 LOC106342901 LOC106342903 LOC106342917 LOC106342931 LOC106342952 LOC106342959 LOC106342976 LOC106343005 LOC106343045 LOC106343055 LOC106343069 LOC106343086 LOC106343091 LOC106343099 LOC106343113 LOC106343115 LOC106343127 LOC106343144
LOC106343199 LOC106343230 LOC106343273 LOC106343303 LOC106343316 LOC106343319 LOC106343343 LOC106343360 LOC106343391 LOC106343429 LOC106343430 LOC106343431 LOC106343506 LOC106343520 LOC106343526 LOC106343574 LOC106343589 LOC106343610 LOC106343621 LOC106343675 LOC106343693 LOC106343723 LOC106343737 LOC106343738 LOC106343751
LOC106343757 LOC106343760 LOC106343804 LOC106343813 LOC106343828 LOC106343857 LOC106343864 LOC106343865 LOC106343908 LOC106343928 LOC106343954 LOC106343959 LOC106343961 LOC106343965 LOC106343977 LOC106343996 LOC106344031 LOC106344070 LOC106344073 LOC106344084 LOC106344093 LOC106344095 LOC106344133 LOC106344139 LOC106344144
LOC106344148 LOC106344188 LOC106344211 LOC106344229 LOC106344323 LOC106344328 LOC106344345 LOC106344435 LOC106344473 LOC106344485 LOC106344566 LOC106344619 LOC106344644 LOC106344842 LOC106344904 LOC106344910 LOC106344938 LOC106344942 LOC106344989 LOC106345115 TRNAA-AGC TRNAD-GUC TRNAE-CUC TRNAF-GAA TRNAG-CCC
TRNAG-GCC TRNAH-GUG TRNAK-UUU TRNAL-AAG TRNAP-UGG TRNAR-ACG TRNAR-CCG TRNAR-UCU TRNAS-UGA TRNAT-CGU TRNAV-AAC TRNAW-CCA TRNAY-GUA
